Organism: Alicyclobacillus vulcanalis. Proteins placed by automatic annotation (unreviewed entries).

Sub-pathway: L-leucine from 3-methyl-2-oxobutanoate
Step 1 of 4: 2-isopropylmalate synthase (EC 2.3.3.13). Genes: leuA (SAMN05421799_12118, A0A1N7PW19)
  3-methyl-2-oxobutanoate + acetyl-CoA + H2O = (2S)-2-isopropylmalate + CoA + H(+) [RHEA:21524]
Step 2 of 4: 3-isopropylmalate dehydratase (EC 4.2.1.33). Genes: leuC (SAMN05421799_101448, A0A1N7KAW2), leuD (SAMN05421799_101449, A0A1N7KB56)
  (2R,3S)-3-isopropylmalate = (2S)-2-isopropylmalate [RHEA:32287]
Step 3 of 4: 3-isopropylmalate dehydrogenase (EC 1.1.1.85). Genes: leuB (SAMN05421799_101447, A0A1N7KB15)
  (2R,3S)-3-isopropylmalate + NAD(+) = 4-methyl-2-oxopentanoate + CO2 + NADH [RHEA:32271]
Step 4 of 4: branched-chain-amino-acid transaminase (EC 2.6.1.42). Genes: ilvE (SAMN05421799_101442, A0A1N7KB22)
  L-isoleucine + 2-oxoglutarate = (S)-3-methyl-2-oxopentanoate + L-glutamate [RHEA:24801]
  L-leucine + 2-oxoglutarate = 4-methyl-2-oxopentanoate + L-glutamate [RHEA:18321]
  L-valine + 2-oxoglutarate = 3-methyl-2-oxobutanoate + L-glutamate [RHEA:24813]

Pathway: L-leucine biosynthesis (amino-acid biosynthesis) in Alicyclobacillus vulcanalis.
